# Amino sugar and nucleotide sugar metabolism - Streptomyces coeruleorubidus
KEGG pathway scoe00520
Organism: Streptomyces coeruleorubidus (Prokaryotes > Bacteria > Actinomycetota > Streptomyces)
Derived from the reference map by orthology, which does not show that the pathway is active here.
Class: Metabolism > Glycan biosynthesis and metabolism

[UDP-MurNAc biosynthesis, Fru-6P => UDP-MurNAc (module M00995, complete in this genome)]
(1) D-Fructose 6-phosphate => D-Glucosamine 6-phosphate. L-Glutamine + D-Fructose 6-phosphate <=> L-Glutamate + D-Glucosamine 6-phosphate (R00768, EC 2.6.1.16). Catalysed by glutamine---fructose-6-phosphate transaminase (isomerizing): glmS (CP976_16250), glmS (CP976_26255).
(2) D-Glucosamine 6-phosphate <=> alpha-D-Glucosamine 1-phosphate. alpha-D-Glucosamine 1-phosphate <=> D-Glucosamine 6-phosphate (R02060, EC 5.4.2.10). Catalysed by phosphoglucosamine mutase: CP976_26230.
(3) alpha-D-Glucosamine 1-phosphate => N-Acetyl-alpha-D-glucosamine 1-phosphate. Acetyl-CoA + alpha-D-Glucosamine 1-phosphate <=> CoA + N-Acetyl-alpha-D-glucosamine 1-phosphate (R05332, EC 2.3.1.157). Catalysed by bifunctional UDP-N-acetylglucosamine pyrophosphorylase / glucosamine-1-phosphate N-acetyltransferase: glmU (CP976_18270).
(4) N-Acetyl-alpha-D-glucosamine 1-phosphate => UDP-N-acetyl-alpha-D-glucosamine. UTP + N-Acetyl-alpha-D-glucosamine 1-phosphate <=> Diphosphate + UDP-N-acetyl-alpha-D-glucosamine (R00416, EC 2.7.7.23). Catalysed by bifunctional UDP-N-acetylglucosamine pyrophosphorylase / glucosamine-1-phosphate N-acetyltransferase: glmU.
(5) UDP-N-acetyl-alpha-D-glucosamine => UDP-N-acetyl-3-(1-carboxyvinyl)-D-glucosamine. Phosphoenolpyruvate + UDP-N-acetyl-alpha-D-glucosamine <=> UDP-N-acetyl-3-(1-carboxyvinyl)-D-glucosamine + Orthophosphate (R00660, EC 2.5.1.7). Catalysed by UDP-N-acetylglucosamine 1-carboxyvinyltransferase: murA (CP976_17220), CP976_33050.
(6) UDP-N-acetyl-3-(1-carboxyvinyl)-D-glucosamine => UDP-N-acetylmuramate. UDP-N-acetylmuramate + NAD+ <=> UDP-N-acetyl-3-(1-carboxyvinyl)-D-glucosamine + NADH + H+ (R03191, EC 1.3.1.98). Catalysed by UDP-N-acetylmuramate dehydrogenase: CP976_25880. Alternatively: UDP-N-acetylmuramate + NADP+ <=> UDP-N-acetyl-3-(1-carboxyvinyl)-D-glucosamine + NADPH + H+ (R03192, EC 1.3.1.98). Catalysed by UDP-N-acetylmuramate dehydrogenase: CP976_25880.

[UDP-Glc biosynthesis, Glc => UDP-Glc (module M00549, complete in this genome)]
(1) alpha-D-Glucose => alpha-D-Glucose 6-phosphate. ATP + alpha-D-Glucose <=> ADP + alpha-D-Glucose 6-phosphate (R01786, EC 2.7.1.2). Catalysed by glucokinase: CP976_05060, CP976_12285, CP976_20045, CP976_34910. Alternatively: Polyphosphate + alpha-D-Glucose <=> Polyphosphate + alpha-D-Glucose 6-phosphate (R02189, EC 2.7.1.63). Catalysed by polyphosphate glucokinase: CP976_27975.
(2) alpha-D-Glucose 6-phosphate <=> D-Glucose 1-phosphate. D-Glucose 1-phosphate <=> alpha-D-Glucose 6-phosphate (R00959, EC 5.4.2.2). Catalysed by phosphoglucomutase: CP976_41075.
(3) D-Glucose 1-phosphate <=> UDP-glucose. UTP + D-Glucose 1-phosphate <=> Diphosphate + UDP-glucose (R00289, EC 2.7.7.9). Catalysed by UTP--glucose-1-phosphate uridylyltransferase: galU (CP976_18650).

[GDP-Man biosynthesis, Fru-6P => GDP-Man (module M01000, complete in this genome)]
(1) D-Fructose 6-phosphate <=> D-Mannose 6-phosphate. D-Mannose 6-phosphate <=> D-Fructose 6-phosphate (R00772, EC 5.3.1.8). Catalysed by mannose-6-phosphate isomerase: manA (CP976_17610), CP976_23280; glucose/mannose-6-phosphate isomerase: CP976_38420.
(2) D-Mannose 6-phosphate <=> D-Mannose 1-phosphate (R01818, EC 5.4.2.8). Catalysed by phosphomannomutase: CP976_17625, CP976_27280; mannose-1-phosphate guanylyltransferase / phosphomannomutase: CP976_07870.
(3) D-Mannose 1-phosphate <=> GDP-mannose. GTP + D-Mannose 1-phosphate <=> Diphosphate + GDP-mannose (R00885, EC 2.7.7.13). Catalysed by mannose-1-phosphate guanylyltransferase: CP976_17690; mannose-1-phosphate guanylyltransferase / phosphomannomutase: CP976_07870.

[UDP-Gal biosynthesis, Gal => UDP-Gal (module M00554, complete in this genome)]
(1) alpha-D-Galactose => alpha-D-Galactose 1-phosphate. ATP + alpha-D-Galactose <=> ADP + alpha-D-Galactose 1-phosphate (R01092, EC 2.7.1.6). Catalysed by galactokinase: galK (CP976_18350).
(2) alpha-D-Galactose 1-phosphate <=> UDP-alpha-D-galactose. UDP-glucose + alpha-D-Galactose 1-phosphate <=> D-Glucose 1-phosphate + UDP-alpha-D-galactose (R00955, EC 2.7.7.12). Catalysed by UDPglucose--hexose-1-phosphate uridylyltransferase: galT (CP976_18360).

[Further reactions]
  1,6-Anhydro-N-acetyl-beta-muramate => N-Acetylmuramic acid 6-phosphate. ATP + 1,6-Anhydro-N-acetyl-beta-muramate + H2O <=> ADP + N-Acetylmuramic acid 6-phosphate (R12755, EC 2.7.1.170). Catalysed by anhydro-N-acetylmuramic acid kinase: CP976_36765.
  UDP-glucose => UDP-glucuronate. UDP-glucose + H2O + 2 NAD+ <=> UDP-glucuronate + 2 NADH + 2 H+ (R00286, EC 1.1.1.22). Catalysed by UDPglucose 6-dehydrogenase: CP976_02095, CP976_17760.
  UDP-glucose <=> UDP-alpha-D-galactose (R00291, EC 5.1.3.2). Catalysed by UDP-glucose 4-epimerase: galE (CP976_17430), galE (CP976_18355), CP976_24755, galE (CP976_37060).
  D-Glucosamine 6-phosphate => D-Fructose 6-phosphate. D-Glucosamine 6-phosphate + H2O <=> D-Fructose 6-phosphate + Ammonia (R00765, EC 3.5.99.6). Catalysed by glucosamine-6-phosphate deaminase: nagB (CP976_28820).
  Chitin => N-Acetyl-D-glucosamine. Chitin + H2O <=> N-Acetyl-D-glucosamine + Chitin (R01206, EC 3.2.1.14). Catalysed by chitinase: CP976_08125, CP976_29540.
  N-Acetyl-D-glucosamine 6-phosphate => D-Glucosamine 6-phosphate. N-Acetyl-D-glucosamine 6-phosphate + H2O <=> D-Glucosamine 6-phosphate + Acetate (R02059, EC 3.5.1.25). Catalysed by N-acetylglucosamine-6-phosphate deacetylase: nagA (CP976_20050).
  N-Acetyl-D-glucosamine => N-Acetyl-D-glucosamine 6-phosphate. Protein N(pi)-phospho-L-histidine + N-Acetyl-D-glucosamine <=> Protein histidine + N-Acetyl-D-glucosamine 6-phosphate (R05199, EC 2.7.1.193). Catalysed by sugar PTS system EIIA component: CP976_07900; N-acetylglucosamine PTS system EIICBA or EIICB component: CP976_16825.
  Chitosan => D-Glucosaminide. Chitosan + H2O <=> D-Glucosaminide + Chitosan (R02833, EC 3.2.1.132). Catalysed by chitosanase: CP976_11765, CP976_40975.
  Chitin => Chitobiose. Chitin + H2O <=> Chitobiose + Chitin (R02334, EC 3.2.1.14). Catalysed by chitinase: CP976_08125, CP976_29540.
  Chitobiose => N-Acetyl-D-glucosamine. Chitobiose + H2O <=> 2 N-Acetyl-D-glucosamine (R00022, EC 3.2.1.52). Catalysed by beta-N-acetylhexosaminidase: CP976_03660, CP976_16050, CP976_28805, CP976_33460; hexosaminidase: CP976_16230, CP976_17190, CP976_26980.
  N-Acetylmuramic acid 6-phosphate <=> N-Acetyl-D-glucosamine 6-phosphate. (R)-Lactate + N-Acetyl-D-glucosamine 6-phosphate <=> N-Acetylmuramic acid 6-phosphate + H2O (R08555, EC 4.2.1.126). Catalysed by N-acetylmuramic acid 6-phosphate etherase: murQ (CP976_19970).
  N-Acetylmuramate => N-Acetylmuramic acid 6-phosphate. N-Acetylmuramate + Protein N(pi)-phospho-L-histidine <=> N-Acetylmuramic acid 6-phosphate + Protein histidine (R08559, EC 2.7.1.192). Catalysed by sugar PTS system EIIA component: CP976_07900.
  alpha-D-Glucose 6-phosphate <=> beta-D-Fructose 6-phosphate (R02740, EC 5.3.1.9). Catalysed by glucose-6-phosphate isomerase: CP976_11145, CP976_36455; glucose/mannose-6-phosphate isomerase: CP976_38420.
  alpha-D-Glucose 6-phosphate <=> D-Fructose 6-phosphate (R13199, EC 5.3.1.9). Catalysed by glucose-6-phosphate isomerase: CP976_11145, CP976_36455; glucose/mannose-6-phosphate isomerase: CP976_38420.
  D-Glucose 1-phosphate <=> ADP-glucose. ATP + D-Glucose 1-phosphate <=> Diphosphate + ADP-glucose (R00948, EC 2.7.7.27). Catalysed by glucose-1-phosphate adenylyltransferase: glgC (CP976_37835).
  D-Glucose 1-phosphate <=> CDP-glucose. CTP + D-Glucose 1-phosphate <=> Diphosphate + CDP-glucose (R00956, EC 2.7.7.33). Catalysed by glucose-1-phosphate cytidylyltransferase: CP976_05700.
  D-Glucose 1-phosphate => dTDP-glucose. dTTP + D-Glucose 1-phosphate <=> Diphosphate + dTDP-glucose (R02328, EC 2.7.7.24). Catalysed by glucose-1-phosphate thymidylyltransferase: CP976_33045, CP976_39290.
  1,4-beta-D-Xylan => D-Xylose. D-Xylose + 1,4-beta-D-Xylan <=> 1,4-beta-D-Xylan + H2O (R01433, EC 3.2.1.37). Catalysed by xylan 1,4-beta-xylosidase: CP976_00705, CP976_33955.
  Arabinan => L-Arabinose. Arabinan + H2O <=> Arabinan + L-Arabinose (R01762, EC 3.2.1.55). Catalysed by alpha-L-arabinofuranosidase: CP976_14120.
  GDP-mannose => GDP-D-mannuronate. GDP-mannose + H2O + 2 NAD+ <=> GDP-D-mannuronate + 2 NADH + 2 H+ (R00880, EC 1.1.1.132). Catalysed by GDP-mannose 6-dehydrogenase: CP976_05755.
  D-Fructose => D-Fructose 6-phosphate. ATP + D-Fructose <=> ADP + D-Fructose 6-phosphate (R00760, EC 2.7.1.4). Catalysed by fructokinase: CP976_11210, CP976_35170.
  D-Glucose => alpha-D-Glucose 6-phosphate. Protein N(pi)-phospho-L-histidine + D-Glucose <=> Protein histidine + alpha-D-Glucose 6-phosphate (R02738, EC 2.7.1.199). Catalysed by sugar PTS system EIIA component: CP976_07900.

[Modules complete in this genome]
  UDP-Glc biosynthesis, Glc => UDP-Glc (M00549)
  UDP-Gal biosynthesis, Gal => UDP-Gal (M00554)
  UDP-GlcNAc biosynthesis, prokaryotes, Fru-6P => UDP-GlcNAc (M00909)
  UDP-MurNAc biosynthesis, Fru-6P => UDP-MurNAc (M00995)
  GDP-Man biosynthesis, Fru-6P => GDP-Man (M01000)
